UDP-alpha-D-xylose biosynthesis in Actinoallomurus bryophytorum

Class: Nucleotide-sugar biosynthesis. Proteins placed by automatic annotation (unreviewed entries).

Other members. Genes: FB559_8846 (A0A543BTS2), FB559_4810 (A0A543CPY4)
